Gluconeogenesis in Variibacter gotjawalensis GJW-30

Genome GCF_002355335.1 (Alphaproteobacteria); 3 of 6 orthologous groups present.

- PpsA, Phosphoenolpyruvate synthase/pyruvate phosphate dikinase (COG0574; EC 2.7.9.1;EC 2.7.9.2): GJW30_RS01800 (WP_245408770.1, 923 aa)
  pyruvate + phosphate + ATP = phosphoenolpyruvate + AMP + diphosphate + H(+); pyruvate + ATP + H2O = phosphoenolpyruvate + AMP + phosphate + 2 H(+)
- PckA, Phosphoenolpyruvate carboxykinase, ATP-dependent (COG1866; EC 4.1.1.49): GJW30_RS09025 (WP_096358743.1, 537 aa)
  oxaloacetate + ATP = phosphoenolpyruvate + ADP + CO2
- SuhB, Archaeal fructose-1,6-bisphosphatase (COG0483; EC 3.1.3.11): GJW30_RS01285 (WP_096350721.1, 259 aa), GJW30_RS01915 (WP_096350974.1, 261 aa), GJW30_RS12865 (WP_096355935.1, 266 aa)
  beta-D-fructose 1,6-bisphosphate + H2O = beta-D-fructose 6-phosphate + phosphate
Not found in this genome: PckG (COG1274), Fbp (COG0158), FbpC (COG3855)
